Organism: Glaciimonas immobilis. Proteins placed by automatic annotation (unreviewed entries).

Sub-pathway: AMP from ADP
Step 1 of 1: adenylate kinase (EC 2.7.4.3). Genes: adk (HNR39_004407, A0A840S1Q0)
  AMP + ATP = 2 ADP [RHEA:12973]

Pathway: AMP biosynthesis via salvage pathway (purine metabolism) in Glaciimonas immobilis.
